acetaldehyde biosynthesis I

Organism: Beta vulgaris subsp. vulgaris
Source: SugarbeetCyc enzyme list, placed on PMN pathways by enzyme name (computationally predicted pathway/genome database)

Reaction steps:
1. ethanol + NAD+ <=> acetaldehyde + NADH + H+ (EC 1.1.1.1; ALCOHOL-DEHYDROG-RXN)
   enzyme: alcohol dehydrogenase, encoded by BV7_166210_ZDQX, BV7_167240_PYEX, BV8_189230_JUDK, BV1_008590_OIEF, BV1_010740_ERZT, BV1_010750_SGHE, BV_002030_YXKC, BV_002040_NNJQ, BV_002050_AUGJ, BV_007190_EFFR

Genes (10): BV7_166210_ZDQX, BV7_167240_PYEX, BV8_189230_JUDK, BV1_008590_OIEF, BV1_010740_ERZT, BV1_010750_SGHE, BV_002030_YXKC, BV_002040_NNJQ, BV_002050_AUGJ, BV_007190_EFFR

Identifier: PWY-6333
Synonyms: anoxic acetaldehyde biosynthesis; flooding related acetaldehyde biosynthesis
Pathway class: Acetaldehyde Biosynthesis
Linked pathways: pyruvate -> glycolysis I (from glucose 6-phosphate)
Evidence in the reference record: experimental
References: PMID 12857811

Summary (from the reference record of this pathway):
Acetaldehyde is one of the products that are released by plants into the atmosphere. This compound is reactive and of immense interest to atmospheric chemists, who are not able to account for large amounts of biogenic acetaldehyde [PMID 19538397]. This pathway describes the biosynthesis of acetaldehyde under flooding conditions. Under these conditions acetaldehyde is primarily emmited from the roots. One source of acetaldehyde is ethanol, which is produced under anoxic conditions. The ethanol is reduced to acetaldehyde by alcohol dehydrogenase enzymes. Another source for acetaldehyde is pyruvate. The roots use glycosis as the main source of ATP under flooding, resulting in pyruvate formation. The pyruvate is decarboxylated by the pyruvate decarboxylase (PDC) to form acetaldehyde. Pyruvic decarboxylase (PDC) is essential for the survival of plants under anaerobic conditions [PMID 8806407]. Sequence comparison of cis-regulating signals of acetaldehyde dehydrogenase (adh) from different species such as Nicotiana tabacum, Pisum sativum and Zea mays showed that a short stretch of the promoter region may be involved in the anaerobic regulation of plant adh genes [PMID 3309331].
